Reactions with no subsystem in Roseburia sp. CAG:45 & sp. 2789STDY5608886 (metagenomic species pangenome msp_0057) (part 3 of 3)
Subsystem of Gut microbiome atlas model msp_0057, a genome-scale metabolic model of Roseburia sp. CAG:45 & sp. 2789STDY5608886 (metagenomic species pangenome msp_0057). It holds 524 reactions.

- H2O + GD1a → Neu5Ac + GM1 in the cytosol. rxn06760 (EC 3.2.1.18), no gene assigned.
- H2O + GM1 → Galactose + GM2 in the cytosol. D-Galactosyl-N-acetyl-D-galactosaminyl-(N-acetylneuraminyl)-D- (EC 3.2.1.23), no gene assigned.
- H2O + GM2 → Neu5Ac + GA2 in the cytosol. rxn06752 (EC 3.2.1.18), no gene assigned.
- H2O + Cyanoglycoside → D-Glucose + Cyanohydrin in the cytosol. Cyanoglycoside glucohydrolase (EC 3.2.1.21), no gene assigned.
- cis-3-Chloro-2-propene-1-ol → 2 H+ + cis-3-Chloroallyl aldehyde in the cytosol. rxn06889 (EC 1.1.1.1), no gene assigned.
- 2 H+ + O2- + Reduced rubredoxin ⇌ H2O2 + Oxidized rubredoxin in the cytosol. rubredoxin:superoxide oxidoreductase (EC 1.15.1.2), no gene assigned.
- H2O + Amide → NH3 + Carboxylic acid in the cytosol. rxn07056 (EC 3.5.1.1, 3.5.1.2, 3.5.1.3, 3.5.1.4, 3.5.1.5, 3.5.1.6, 3.5.1.12, 3.5.1.19, 3.5.1.20, 3.5.1.29, 3.5.1.30, 3.5.1.35, 3.5.1.38, 3.5.1.42, 3.5.1.43, 3.5.1.44), no gene assigned.
- UDPglucuronate + N-Acetyl-beta-D-galactosaminyl-(1->4)-beta-D- glucuronosylproteoglycan ⇌ UDP + beta-D-Glucuronosyl-(1->3)-N-acetyl-beta-D-galactosaminyl-(1->4)- beta-D-glucuronosylproteoglycan in the cytosol. alpha-D-glucuronate:N-acetyl-beta-D-galactosaminyl-(1->4)-beta-D- (EC 2.4.1.226), no gene assigned.
- AMP + Riboflavin cyclic-4',5'-phosphate → FAD in the cytosol. FAD AMP-lyase (cyclic-FMN-forming) (EC 4.6.1.15), no gene assigned.
- 2 GTP ⇌ 2 PPi + cdiGMP in the cytosol. rxn07846 (EC 4.6.1.-), no gene assigned.
- NADPH + H+ + Acetoacetyl-ACP → NADP + (R)-3-Hydroxyacyl-[acyl-carrier protein] in the cytosol. 3-oxoacyl-[acyl-carrier-protein] reductase (n-C4:0) (EC 1.1.1.100), no gene assigned.
- H+ + Malonyl-acyl-carrierprotein- + cis-dec-3-enoyl-[acyl-carrier protein] → CO2 + ACP + 3-oxo-cis-dodec-5-enoyl-[acyl-carrier protein] in the cytosol. 3-oxoacyl-[acyl-carrier-protein] synthase (n-C12:1) (EC 2.3.1.41), no gene assigned.
- NADPH + H+ + 3-oxo-cis-dodec-5-enoyl-[acyl-carrier protein] → NADP + (R)-3-hydroxy-cis-dodec-5-enoyl-[acyl-carrier protein] in the cytosol. 3-oxoacyl-[acyl-carrier-protein] reductase (n-C12:1) (EC 1.1.1.100), no gene assigned.
- H+ + Malonyl-acyl-carrierprotein- + Palmitoyl-ACP → CO2 + ACP + 3-Oxooctadecanoyl-[acyl-carrier protein] in the cytosol. 3-oxoacyl-[acyl-carrier-protein] synthase (n-C18:0) (EC 2.3.1.41), no gene assigned.
- NADPH + H+ + 3-Oxooctadecanoyl-[acyl-carrier protein] → NADP + R-3-Hydroxyoctadecanoyl-acyl-carrierprotein- in the cytosol. 3-oxoacyl-[acyl-carrier-protein] reductase (n-C18:0) (EC 1.1.1.100), no gene assigned.
- H2O + Arbutin-6P → D-glucose-6-phosphate + Quinol in the cytosol. Arbutin 6-phosphate glucohydrolase (EC 3.2.1.86), no gene assigned.
- S-Adenosyl-L-methionine + S + Dethiobiotin → L-Methionine + H+ + BIOT + 5'-Deoxyadenosine in the cytosol. Biotin synthase (EC 2.8.1.6), no gene assigned.
- ATP + 1,2-Diacyl-sn-glycerol didodecanoyl → ADP + 1,2-didodecanoyl-sn-glycerol 3-phosphate in the cytosol. diacylglycerol kinase (n-C12:0) (EC 2.7.1.107), no gene assigned.
- ATP + 1,2-Diacyl-sn-glycerol ditetradecanoyl → ADP + 1,2-ditetradecanoyl-sn-glycerol 3-phosphate in the cytosol. diacylglycerol kinase (n-C14:0) (EC 2.7.1.107), no gene assigned.
- ATP + 1,2-Diacyl-sn-glycerol ditetradec-7-enoyl → ADP + 1,2-ditetradec-7-enoyl-sn-glycerol 3-phosphate in the cytosol. diacylglycerol kinase (n-C14:1) (EC 2.7.1.107), no gene assigned.
- ATP + 1,2-Diacyl-sn-glycerol dihexadecanoyl → ADP + 1,2-dihexadecanoyl-sn-glycerol 3-phosphate in the cytosol. diacylglycerol kinase (n-C16:0) (EC 2.7.1.107), no gene assigned.
- ATP + 1,2-Diacyl-sn-glycerol dihexadec-9-enoyl → ADP + 1,2-dihexadec-9-enoyl-sn-glycerol 3-phosphate in the cytosol. diacylglycerol kinase (n-C16:1) (EC 2.7.1.107), no gene assigned.
- ATP + 1,2-Diacyl-sn-glycerol dioctadecanoyl → ADP + 1,2-dioctadecanoyl-sn-glycerol 3-phosphate in the cytosol. diacylglycerol kinase (n-C18:0) (EC 2.7.1.107), no gene assigned.
- ATP + 1,2-Diacyl-sn-glycerol dioctadec-11-enoyl → ADP + 1,2-dioctadec-11-enoyl-sn-glycerol 3-phosphate in the cytosol. diacylglycerol kinase (n-C18:1) (EC 2.7.1.107), no gene assigned.
- NADH + H+ + trans-3-cis-5-dodecenoyl-[acyl-carrier protein] → NAD + cis-dodec-5-enoyl-[acyl-carrier protein] in the cytosol. enoyl-[acyl-carrier-protein] reductase (NADH) (n-C12:1) (EC 1.3.1.9), no gene assigned.
- H+ + Malonyl-acyl-carrierprotein- + cis-dodec-5-enoyl-[acyl-carrier protein] → CO2 + ACP + 3-oxo-cis-myristol-7-eoyl-[acyl-carrier protein] in the cytosol. 3-oxoacyl-[acyl-carrier-protein] synthase (n-C14:1) (EC 2.3.1.41), no gene assigned.
- NADPH + H+ + 3-oxo-cis-myristol-7-eoyl-[acyl-carrier protein] → NADP + (R)-3-hydroxy-cis-myristol-7-eoyl-[acyl-carrier protein] in the cytosol. 3-oxoacyl-[acyl-carrier-protein] reductase (n-C14:1) (EC 1.1.1.100), no gene assigned.
- NADH + H+ + trans-3-cis-7-myristoleoyl-[acyl-carrier protein] → NAD + Tetradecenoyl-ACP in the cytosol. enoyl-[acyl-carrier-protein] reductase (NADH) (n-C14:1) (EC 1.3.1.9), no gene assigned.
- H+ + Malonyl-acyl-carrierprotein- + Tetradecenoyl-ACP → CO2 + ACP + 3-oxo-cis-palm-9-eoyl-[acyl-carrier protein] in the cytosol. 3-oxoacyl-[acyl-carrier-protein] synthase (n-C16:1) (EC 2.3.1.41), no gene assigned.
- NADPH + H+ + 3-oxo-cis-palm-9-eoyl-[acyl-carrier protein] → NADP + (R)-3-hydroxy-cis-palm-9-eoyl-[acyl-carrier protein] in the cytosol. 3-oxoacyl-[acyl-carrier-protein] reductase (n-C16:1) (EC 1.1.1.100), no gene assigned.
- H2O + Tetradecenoyl-ACP → H+ + ACP + tetradecenoate in the cytosol. fatty-acyl-ACP hydrolase (EC 3.1.2.14), no gene assigned.
- NADH + H+ + trans-3-cis-9-palmitoleoyl-[acyl-carrier protein] → NAD + Hexadecenoyl-ACP in the cytosol. enoyl-[acyl-carrier-protein] reductase (NADH) (n-C16:1) (EC 1.3.1.9), no gene assigned.
- H+ + Malonyl-acyl-carrierprotein- + Hexadecenoyl-ACP → CO2 + ACP + 3-oxo-cis-vacc-11-enoyl-[acyl-carrier protein] in the cytosol. 3-oxoacyl-[acyl-carrier-protein] synthase (n-C18:1) (EC 2.3.1.41), no gene assigned.
- NADPH + H+ + 3-oxo-cis-vacc-11-enoyl-[acyl-carrier protein] → NADP + (R)-3-hydroxy-cis-vacc-11-enoyl-[acyl-carrier protein] in the cytosol. 3-oxoacyl-[acyl-carrier-protein] reductase (n-C18:1) (EC 1.1.1.100), no gene assigned.
- H2O + Hexadecenoyl-ACP → H+ + ACP + hexadecenoate in the cytosol. fatty-acyl-ACP hydrolase (EC 3.1.2.14), no gene assigned.
- NADH + H+ + trans-octadec-2-enoyl-[acyl-carrier protein] → NAD + Octadecanoyl-ACP in the cytosol. enoyl-[acyl-carrier-protein] reductase (NADH) (n-C18:0) (EC 1.3.1.9), no gene assigned.
- NADH + H+ + trans-3-cis-11-vacceoyl-[acyl-carrier protein] → NAD + Octadecenoyl-ACP in the cytosol. enoyl-[acyl-carrier-protein] reductase (NADH) (n-C18:1) (EC 1.3.1.9), no gene assigned.
- H2O + Octadecenoyl-ACP → H+ + ACP + octadecenoate in the cytosol. fatty-acyl-ACP hydrolase (EC 3.1.2.14), no gene assigned.
- H2O + (2E)-Octadecenoyl-CoA → (S)-3-Hydroxyoctadecanoyl-CoA in the cytosol. 3-hydroxyacyl-CoA dehydratase (3-hydroxyoctadecanoyl-CoA) (EC 4.2.1.17), no gene assigned.
- ATP + CoA + H+ + Decanoate → PPi + AMP + Decanoyl-CoA in the cytosol. fatty-acid-CoA ligase (decanoate transport via vectoral Co-A coupling) (EC 6.2.1.3), no gene assigned.
- ATP + CoA + H+ + Hexanoate → PPi + AMP + Hexanoyl-CoA in the cytosol. fatty-acid-CoA ligase (hexanoate transport via vectoral Co-A coupling) (EC 6.2.1.3), no gene assigned.
- ATP + CoA + H+ + octanoate → PPi + AMP + Octanoyl-CoA in the cytosol. fatty-acid-CoA ligase (octanoate transport via vectoral Co-A coupling) (EC 6.2.1.3), no gene assigned.
- H2O + Glycerophosphoserine → L-Serine + Glycerol-3-phosphate in the cytosol. Glycerophosphodiester phosphodiesterase (Glycerophosphoserine) (EC 3.1.4.46), no gene assigned.
- L-Serine + CDP-diacylglycerol → CMP + phosphatidylserine (Ecoli) in the cytosol. Phosphatidylserine syntase (Ecoli) (EC 2.7.8.8), no gene assigned.
- H+ + phosphatidylserine (Ecoli) → CO2 + Phosphatidylethanolamine (Ecoli) in the cytosol. Phosphatidylserine decarboxylase (Ecoli) (EC 4.1.1.65), no gene assigned.
- H2O + 1-Acyl-sn-glycero-3-phosphoethanolamine dodecanoyl → H+ + Glycerophosphoethanolamine + ddca in the cytosol. Lysophospholipase L1 (2-acylglycerophosphoethanolamine, n-C12:0) (periplasm) (EC 3.1.1.5), no gene assigned.
- H2O + 1-Acyl-sn-glycero-3-phosphoethanolamine tetradecanoyl → H+ + Glycerophosphoethanolamine + Myristic acid in the cytosol. Lysophospholipase L1 (2-acylglycerophosphoethanolamine, n-C14:0) (periplasm) (EC 3.1.1.5), no gene assigned.
- H2O + 1-Acyl-sn-glycero-3-phosphoethanolamine tetradec-7-enoyl → H+ + Glycerophosphoethanolamine + tetradecenoate in the cytosol. Lysophospholipase L1 (2-acylglycerophosphoethanolamine, n-C14:1) (periplasm) (EC 3.1.1.5), no gene assigned.
- H2O + 1-Acyl-sn-glycero-3-phosphoethanolamine hexadecanoyl → H+ + Palmitate + Glycerophosphoethanolamine in the cytosol. Lysophospholipase L1 (2-acylglycerophosphoethanolamine, n-C16:0) (periplasm) (EC 3.1.1.5), no gene assigned.
- H2O + 1-Acyl-sn-glycero-3-phosphoethanolamine hexadec-9-enoyl → H+ + Glycerophosphoethanolamine + hexadecenoate in the cytosol. Lysophospholipase L1 (2-acylglycerophosphoethanolamine, n-C16:1) (periplasm) (EC 3.1.1.5), no gene assigned.
- H2O + H+ + L-2-Lysophosphatidylethanolamine → Glycerophosphoethanolamine + ocdca in the cytosol. Lysophospholipase L1 (2-acylglycerophosphoethanolamine, n-C18:0) (periplasm) (EC 3.1.1.5), no gene assigned.
- H2O + L-2-Lysophosphatidylethanolamine → H+ + Glycerophosphoethanolamine + octadecenoate in the cytosol. Lysophospholipase L1 (2-acylglycerophosphoethanolamine, n-C18:1) (periplasm) (EC 3.1.1.5), no gene assigned.
- H2O + 1-Acyl-sn-glycero-3-phosphoglycerol dodecanoyl → H+ + ddca + Glycerophosphoglycerol in the cytosol. Lysophospholipase L1 (2-acylglycerophosphoglycerol, n-C12:0) (periplasm) (EC 3.1.1.5), no gene assigned.
- H2O + Glycerophosphoglycerol → Glycerol-3-phosphate + Glycerol in the cytosol. Glycerophosphodiester phosphodiesterase (Glycerophosphoglycerol) (EC 3.1.4.46), no gene assigned.
- H2O + 1-Acyl-sn-glycero-3-phosphoglycerol tetradecanoyl → H+ + Glycerophosphoglycerol + Myristic acid in the cytosol. Lysophospholipase L1 (2-acylglycerophosphoglycerol, n-C14:0) (periplasm) (EC 3.1.1.5), no gene assigned.
- H2O + 1-Acyl-sn-glycero-3-phosphoglycerol tetradec-7-enoyl → H+ + Glycerophosphoglycerol + tetradecenoate in the cytosol. Lysophospholipase L1 (2-acylglycerophosphoglycerol, n-C14:1) (periplasm) (EC 3.1.1.5), no gene assigned.
- H2O + 1-Acyl-sn-glycero-3-phosphoglycerol hexadecanoyl → H+ + Palmitate + Glycerophosphoglycerol in the cytosol. Lysophospholipase L1 (2-acylglycerophosphoglycerol, n-C16:0) (periplasm) (EC 3.1.1.5), no gene assigned.
- H2O + 1-Acyl-sn-glycero-3-phosphoglycerol hexadec-9-enoyl → H+ + Glycerophosphoglycerol + hexadecenoate in the cytosol. Lysophospholipase L1 (2-acylglycerophosphoglycerol, n-C16:1) (periplasm) (EC 3.1.1.5), no gene assigned.
- H2O + 1-Acyl-sn-glycero-3-phosphoglycerol octadecanoyl → H+ + ocdca + Glycerophosphoglycerol in the cytosol. Lysophospholipase L1 (2-acylglycerophosphoglycerol, n-C18:0) (periplasm) (EC 3.1.1.5), no gene assigned.
- H2O + 1-Acyl-sn-glycero-3-phosphoglycerol octadec-11-enoyl → H+ + Glycerophosphoglycerol + octadecenoate in the cytosol. Lysophospholipase L1 (2-acylglycerophosphoglycerol, n-C18:1) (periplasm) (EC 3.1.1.5), no gene assigned.
- H2O + 2-dodecanoyl-sn-glycerol 3-phosphate → H+ + Glycerol-3-phosphate + ddca in the cytosol. Lysophospholipase L2 (2-acylglycerophosphotidate, n-C12:0) (EC 3.1.1.5), no gene assigned.
- H2O + 2-tetradecanoyl-sn-glycerol 3-phosphate → H+ + Glycerol-3-phosphate + Myristic acid in the cytosol. Lysophospholipase L2 (2-acylglycerophosphotidate, n-C14:0) (EC 3.1.1.5), no gene assigned.
- H2O + 2-tetradec-7-enoyl-sn-glycerol 3-phosphate → H+ + Glycerol-3-phosphate + tetradecenoate in the cytosol. Lysophospholipase L2 (2-acylglycerophosphotidate, n-C14:1) (EC 3.1.1.5), no gene assigned.
- H2O + 2-hexadecanoyl-sn-glycerol 3-phosphate → H+ + Glycerol-3-phosphate + Palmitate in the cytosol. Lysophospholipase L2 (2-acylglycerophosphotidate, n-C16:0) (EC 3.1.1.5), no gene assigned.
- H2O + 2-hexadec-9-enoyl-sn-glycerol 3-phosphate → H+ + Glycerol-3-phosphate + hexadecenoate in the cytosol. Lysophospholipase L2 (2-acylglycerophosphotidate, n-C16:1) (EC 3.1.1.5), no gene assigned.
- H2O + 2-octadecanoyl-sn-glycerol 3-phosphate → H+ + Glycerol-3-phosphate + ocdca in the cytosol. Lysophospholipase L2 (2-acylglycerophosphotidate, n-C18:0) (EC 3.1.1.5), no gene assigned.
- H2O + 2-octadec-11-enoyl-sn-glycerol 3-phosphate → H+ + Glycerol-3-phosphate + octadecenoate in the cytosol. Lysophospholipase L2 (2-acylglycerophosphotidate, n-C18:1) (EC 3.1.1.5), no gene assigned.
- H2O + 2-Acyl-sn-glycero-3-phosphoethanolamine dodecanoyl → H+ + Glycerophosphoethanolamine + ddca in the cytosol. Lysophospholipase L2 (2-acylglycerophosphoethanolamine, n-C12:0) (EC 3.1.1.5), no gene assigned.
- H2O + 2-Acyl-sn-glycero-3-phosphoethanolamine tetradecanoyl → H+ + Glycerophosphoethanolamine + Myristic acid in the cytosol. Lysophospholipase L2 (2-acylglycerophosphoethanolamine, n-C14:0) (EC 3.1.1.5), no gene assigned.
- H2O + 2-Acyl-sn-glycero-3-phosphoethanolamine tetradec-7-enoyl → H+ + Glycerophosphoethanolamine + tetradecenoate in the cytosol. Lysophospholipase L2 (2-acylglycerophosphoethanolamine, n-C14:1) (EC 3.1.1.5), no gene assigned.
- H2O + 2-Acyl-sn-glycero-3-phosphoethanolamine (n-C16:0) → H+ + Palmitate + Glycerophosphoethanolamine in the cytosol. Lysophospholipase L2 (2-acylglycerophosphoethanolamine, n-C16:0) (EC 3.1.1.5), no gene assigned.
- H2O + 2-Acyl-sn-glycero-3-phosphoethanolamine hexadec-9-enoyl → H+ + Glycerophosphoethanolamine + hexadecenoate in the cytosol. Lysophospholipase L2 (2-acylglycerophosphoethanolamine, n-C16:1) (EC 3.1.1.5), no gene assigned.
- H2O + 2-Acyl-sn-glycero-3-phosphoethanolamine (n-C18:0) → H+ + Glycerophosphoethanolamine + ocdca in the cytosol. Lysophospholipase L2 (2-acylglycerophosphoethanolamine, n-C18:0) (EC 3.1.1.5), no gene assigned.
- H2O + 2-Acyl-sn-glycero-3-phosphoethanolamine octadec-11-enoyl → H+ + Glycerophosphoethanolamine + octadecenoate in the cytosol. Lysophospholipase L2 (2-acylglycerophosphoethanolamine, n-C18:1) (EC 3.1.1.5), no gene assigned.
- H2O + 2-Acyl-sn-glycero-3-phosphoglycerol dodecanoyl → H+ + ddca + Glycerophosphoglycerol in the cytosol. Lysophospholipase L2 (2-acylglycerophosphoglycerol, n-C12:0) (EC 3.1.1.5), no gene assigned.
- H2O + 2-Acyl-sn-glycero-3-phosphoglycerol tetradecanoyl → H+ + Glycerophosphoglycerol + Myristic acid in the cytosol. Lysophospholipase L2 (2-acylglycerophosphoglycerol, n-C14:0) (EC 3.1.1.5), no gene assigned.
- H2O + 2-Acyl-sn-glycero-3-phosphoglycerol tetradec-7-enoyl → H+ + Glycerophosphoglycerol + tetradecenoate in the cytosol. Lysophospholipase L2 (2-acylglycerophosphoglycerol, n-C14:1) (EC 3.1.1.5), no gene assigned.
- H2O + 2-Acyl-sn-glycero-3-phosphoglycerol hexadecanoyl → H+ + Palmitate + Glycerophosphoglycerol in the cytosol. Lysophospholipase L2 (2-acylglycerophosphoglycerol, n-C16:0) (EC 3.1.1.5), no gene assigned.
- H2O + 2-Acyl-sn-glycero-3-phosphoglycerol hexadec-9-enoyl → H+ + Glycerophosphoglycerol + hexadecenoate in the cytosol. Lysophospholipase L2 (2-acylglycerophosphoglycerol, n-C16:1) (EC 3.1.1.5), no gene assigned.
- H2O + 2-Acyl-sn-glycero-3-phosphoglycerol octadecanoyl → H+ + ocdca + Glycerophosphoglycerol in the cytosol. Lysophospholipase L2 (2-acylglycerophosphoglycerol, n-C18:0) (EC 3.1.1.5), no gene assigned.
- H2O + 2-Acyl-sn-glycero-3-phosphoglycerol octadec-11-enoyl → H+ + Glycerophosphoglycerol + octadecenoate in the cytosol. Lysophospholipase L2 (2-acylglycerophosphoglycerol, n-C18:1) (EC 3.1.1.5), no gene assigned.
- H2O + two disacharide linked murein units, pentapeptide crosslinked tetrapeptide (A2pm->D-ala) (middle of chain) ⇌ Ala-Ala + two disacharide linked murein units, tripeptide crosslinked tetrapeptide (A2pm->D-ala) (middle of chain) in the cytosol. murein L,D-carboxypeptidase (murein5px4p) (periplasm) (EC 3.4.17.13), no gene assigned.
- H2O + two linked disacharide pentapeptide murein units (uncrosslinked, middle of chain) ⇌ Ala-Ala + two linked disacharide pentapeptide and tripeptide murein units (uncrosslinked, middle of chain) in the cytosol. murein L,D-carboxypeptidase (murein5p5p) (periplasm) (EC 3.4.17.13), no gene assigned.
- H2O + two disacharide linked murein units, pentapeptide corsslinked tripeptide (A2pm->A2pm) (middle of chain) ⇌ Ala-Ala + two disacharide linked murein units, tripeptide crosslinked tripeptide (A2pm->A2pm) (middle of chain) in the cytosol. murein L,D-carboxypeptidase (murein5px3p) (periplasm) (EC 3.4.17.13), no gene assigned.
- H2O + dIMP → Phosphate + H+ + Deoxyinosine in the cytosol. 5'-nucleotidase (dIMP) (EC 3.1.3.5), no gene assigned.
- H2O + GTP → H+ + Guanosine + Triphosphate in the cytosol. Nucleoside triphosphate tripolyhydrolase (EC 3.1.5.1), no gene assigned.
- 3-phosphoadenylylsulfate + glutaredoxin (reduced) → Adenosine 3-5-bisphosphate + Sulfite + glutaredoxin (oxidized) in the cytosol. phosphoadenylyl-sulfate reductase (glutaredoxin) (EC 1.8.4.8), no gene assigned.
- H2O + Adenosine 3-5-bisphosphate → Phosphate + AMP + H+ in the cytosol. Adenosine 3',5'-bisphosphate 3'(2')-phosphohydrolase (EC 3.1.3.7), no gene assigned.
- ATP + Phosphate + H+ ⇌ ADP + PPi in the cytosol. polyphosphate kinase (EC 2.7.4.1), no gene assigned.
- H2O + UDP-N-acetylglucosamine → UMP + N-Acetyl-D-glucosamine1-phosphate in the cytosol. UDP-N-acetyl-D-glucosamine pyrophosphohydrolase (periplasm) (EC 3.6.1.45), no gene assigned.
- H2O + N-Acetyl-D-glucosamine1-phosphate → Phosphate + H+ + N-Acetyl-D-glucosamine in the cytosol. N-acetyl-D-glucosamine 1-phosphatase (periplasm) (EC 3.1.3.10), no gene assigned.
- H2O + UDP-galactose → UMP + D-Galactose 1-phosphate in the cytosol. UDPgalactose pyrophosphohydrolase (EC 3.6.1.45), no gene assigned.
- H2O + D-Galactose 1-phosphate → Phosphate + H+ + Galactose in the cytosol. D-galactose 1-phosphatase (EC 3.1.3.10), no gene assigned.
- H2O + UDPglucuronate → UMP + D-Glucuronate 1-phosphate in the cytosol. UDP-D-glucuronate pyrophosphohydrolase (periplasm) (EC 3.6.1.45), no gene assigned.
- NADH + H+ + L-Sorbose → NAD + D-Gulitol in the cytosol. L-sorbitol dehydrogenase (L-sorbose-producing) (EC 1.1.1.14), no gene assigned.
- Amylose ⇌ Glycogen in the cytosol. 1,4-alpha-glucan branching enzyme (EC 2.4.1.18), no gene assigned.
- Phosphate + H+ + Glycogen ⇌ Glucose-1-phosphate + glycogen(n-1) in the cytosol. cpd00155 phosphorylase (EC 2.4.1.1), no gene assigned.
- Phosphate + H+ + branching glycogen ⇌ Glucose-1-phosphate + glycogen(n-1)branch in the cytosol. glycogen phosphorylase (EC 2.4.1.1), no gene assigned.
- ADPglucose + glycogen(n-1) ⇌ ADP + Glycogen in the cytosol. glycogen synthase (ADPGlc) (EC 2.4.1.21), no gene assigned.
- Glycogen ⇌ branching glycogen in the cytosol. 1,4-alpha-glucan branching enzyme (glycogen -> bglycogen) (EC 2.4.1.18), no gene assigned.
- UDP-glucose + glycogen(n-1) ⇌ UDP + Glycogen in the cytosol. glycogen synthase (UDPGlc) (EC 2.4.1.11), no gene assigned.
- NADH + L-Glutamyl 5-phosphate ⇌ NAD + Phosphate + L-Glutamate5-semialdehyde in the cytosol. glutamate-5-semialdehyde dehydrogenase (EC 1.2.1.41), no gene assigned.
- ATP + CoA + H+ + hexacosanoate → PPi + AMP + Hexacosanoyl-CoA in the cytosol. fatty-acid--CoA ligase (n-C26:0), peroxisomal (EC 6.2.1.3), no gene assigned.
- ATP + CoA + H+ + tetracosanoate → PPi + AMP + Lignoceroyl-CoA in the cytosol. fatty-acid--CoA ligase (n-C24:0), peroxisomal (EC 6.2.1.3), no gene assigned.
- H2O + Octadecynoyl-ACP → H+ + ACP + octadecynoate in the cytosol. fatty-acyl-ACP hydrolase (EC 3.1.2.14), no gene assigned.
- ATP + CoA + H+ + octadecynoate → PPi + AMP + Octadecynoyl-CoA in the cytosol. fatty-acid--CoA ligase (octadecynoate) (EC 6.2.1.3), no gene assigned.
- H2O + trans-Hexacos-2-enoyl-CoA ⇌ (S)-3-Hydroxyhexacosyl-CoA in the cytosol. 3-hydroxyacyl-CoA dehydratase (3-hydroxyhexacosyl-CoA), peroxisomal (EC 4.2.1.17), no gene assigned.
- S + Dethiobiotin → 2 H+ + BIOT in the cytosol. biotin synthase (EC 2.8.1.6), no gene assigned.
- AIR → Phosphate + Glycolaldehyde + Toxopyrimidine in the cytosol. 4-amino-5-hydroxymethyl-2-methylpyrimidine synthetase, no gene assigned.
- S-Adenosyl-L-methionine + Cytosine → S-Adenosyl-homocysteine + H+ + 5-Methylcytosine in the cytosol. cytosine 5-methyltransferase (EC 2.1.1.37), no gene assigned.
- 2,3-Dihydroxy-3-methylvalerate → H2O + (R)-2-Oxo-3-methylpentanoate in the cytosol. dihydroxy-acid dehydratase (2,3-dihydroxy-3-methylpentanoate) (EC 4.2.1.9), no gene assigned.
- Starch ⇌ Dextrin in the cytosol. alpha-amylase (EC 3.2.1.1), no gene assigned.
- 2 H2O + Arabinan ⇌ 3 L-Arabinose in the cytosol. alpha-N-arabinofuranosidase (EC 3.2.1.55), no gene assigned.
- H2O + Salicin-6P → D-glucose-6-phosphate + Saligenin in the cytosol. Salicin 6-phosphate glucohydrolase (EC 3.2.1.86), no gene assigned.
- H2O + 1,4-beta-D-Xylan ⇌ Xylose in the cytosol. xylan 1,4-beta-xylosidase (EC 3.2.1.37), no gene assigned.
- H2O + CMP + H+ → NH3 + UMP in the cytosol. dCMP deaminase (CMP) (EC 3.5.4.12), no gene assigned.
- NAD + GTP → NADP + GDP in the cytosol. NAD kinase (GTP) (EC 2.7.1.23), no gene assigned.
- NAD + dGTP → NADP + dGDP in the cytosol. NAD kinase (dGTP) (EC 2.7.1.23), no gene assigned.
- NAD + TTP → NADP + dTDP in the cytosol. NAD kinase (dTTP) (EC 2.7.1.23), no gene assigned.
- H2O + ATP + Cbl ⇌ Phosphate + PPi + Calomide in the cytosol. cob(I)alamin adenosyltransferase (EC 2.5.1.17), no gene assigned.
- 45 CDPglycerol + N-Acetyl-beta-D-mannosaminyl-1,4-N-acetyl-D- glucosaminyldiphosphoundecaprenol → 45 CMP + Prenol-45n teichoic acid in the cytosol. CDP-glycerol:poly(glycerophosphate) glycerophosphotransferase (EC 2.7.8.12), no gene assigned.
- 45 UDP-glucose + Prenol-45n teichoic acid → 45 UDP + Prenol-45n teichoic acid-glucose substituted in the cytosol. Poly(glycerol-phosphate) alpha-glucosyltransferase (EC 2.4.1.52), no gene assigned.
- Prenol-45n teichoic acid + Peptidoglycan polymer (n-1 subunits) → Undecaprenylphosphate + glycerol teichoic acid (n=45), linked, unsubstituted in the cytosol. Teichoic acid (unsubstituted) export (EC 3.6.3.40), no gene assigned.
- CO2 + Diisoheptadecanoylphosphatidylethanolamine → 2 H+ + Diisoheptadecanoylphosphatidylserine in the cytosol. isoheptadecanoyl-phosphatidylserine decarboxylase (EC 4.1.1.65), no gene assigned.
- CO2 + Dianteisoheptadecanoylphosphatidylethanolamine → 2 H+ + Dianteisoheptadecanoylphosphatidylserine in the cytosol. anteisoheptadecanoyl-phosphatidylserine decarboxylase (EC 4.1.1.65), no gene assigned.
- CO2 + Diisotetradecanoylphosphatidylethanolamine → 2 H+ + Diisotetradecanoylphosphatidylserine in the cytosol. isotetradecanoyl-phosphatidylserine decarboxylase (EC 4.1.1.65), no gene assigned.
- CO2 + Diisopentadecanoylphosphatidylethanolamine → 2 H+ + Diisopentadecanoylphosphatidylserine in the cytosol. isopentadecanoyl-phosphatidylserine decarboxylase (EC 4.1.1.65), no gene assigned.
- CO2 + Dianteisopentadecanoylphosphatidylethanolamine → 2 H+ + Dianteisopentadecanoylphosphatidylserine in the cytosol. anteisopentadecanoyl-phosphatidylserine decarboxylase (EC 4.1.1.65), no gene assigned.
- CO2 + Diisohexadecanoylphosphatidylethanolamine → 2 H+ + Diisohexadecanoylphosphatidylserine in the cytosol. isohexadecanoyl-phosphatidylserine decarboxylase (EC 4.1.1.65), no gene assigned.
- ATP + 1,2-Diisoheptadecanoyl-sn-glycerol → ADP + 1,2-diisoheptadecanoyl-sn-glycerol 3-phosphate in the cytosol. isoheptadecanoyl-Diacylglycerol kinase (EC 2.7.1.107), no gene assigned.
- ATP + 1,2-Dianteisoheptadecanoyl-sn-glycerol → ADP + 1,2-dianteisoheptadecanoyl-sn-glycerol 3-phosphate in the cytosol. anteisoheptadecanoyl-Diacylglycerol kinase (EC 2.7.1.107), no gene assigned.
- ATP + 1,2-Diisotetradecanoyl-sn-glycerol → ADP + 1,2-diisotetradecanoyl-sn-glycerol 3-phosphate in the cytosol. isotetradecanoyl-Diacylglycerol kinase (EC 2.7.1.107), no gene assigned.
- ATP + 1,2-Diisopentadecanoyl-sn-glycerol → ADP + 1,2-diisopentadecanoyl-sn-glycerol 3-phosphate in the cytosol. isopentadecanoyl-Diacylglycerol kinase (EC 2.7.1.107), no gene assigned.
- ATP + 1,2-Dianteisopentadecanoyl-sn-glycerol → ADP + 1,2-dianteisopentadecanoyl-sn-glycerol 3-phosphate in the cytosol. anteisopentadecanoyl-Diacylglycerol kinase (EC 2.7.1.107), no gene assigned.
- ATP + 1,2-Diisohexadecanoyl-sn-glycerol → ADP + 1,2-diisohexadecanoyl-sn-glycerol 3-phosphate in the cytosol. isohexadecanoyl-Diacylglycerol kinase (EC 2.7.1.107), no gene assigned.
- 24 CDPglycerol + Diglucosyl-1,2 dipalmitoylglycerol → 24 CMP + Palmitoyllipoteichoic acid (n=24), linked, unsubstituted in the cytosol. palmitoyl-lipoteichoic acid synthesis (n=24), linked, unsubstituted (EC 2.7.8.12), no gene assigned.
- 24 UDP-glucose + Palmitoyllipoteichoic acid (n=24), linked, unsubstituted → 24 UDP + Palmitoyllipoteichoic acid (n=24), linked, glucose substituted in the cytosol. palmitoyl-lipoteichoic acid synthesis (n=24), linked, glucose substituted (EC 2.4.1.52), no gene assigned.
- 24 CDPglycerol + Diglucosyl-1,2 dimyristoylglycerol → 24 CMP + Myristoyllipoteichoic acid (n=24), linked, unsubstituted in the cytosol. myristoyl-lipoteichoic acid synthesis (n=24), linked, unsubstituted (EC 2.7.8.12), no gene assigned.
- 24 UDP-glucose + Myristoyllipoteichoic acid (n=24), linked, unsubstituted → 24 UDP + Myristoyllipoteichoic acid (n=24), linked, glucose substituted in the cytosol. myristoyl-lipoteichoic acid synthesis (n=24), linked, glucose substituted (EC 2.4.1.52), no gene assigned.
- 24 CDPglycerol + Diglucosyl-1,2 distearoylglycerol → 24 CMP + Stearoyllipoteichoic acid (n=24), linked, unsubstituted in the cytosol. stearoyl-lipoteichoic acid synthesis (n=24), linked, unsubstituted (EC 2.7.8.12), no gene assigned.
- 24 UDP-glucose + Stearoyllipoteichoic acid (n=24), linked, unsubstituted → 24 UDP + Stearoyllipoteichoic acid (n=24), linked, glucose substituted in the cytosol. stearoyl-lipoteichoic acid synthesis (n=24), linked, glucose substituted (EC 2.4.1.52), no gene assigned.
- 24 CDPglycerol + Diglucosyl-1,2 diisoheptadecanoylglycerol → 24 CMP + Isoheptadecanoyllipoteichoic acid (n=24), linked, unsubstituted in the cytosol. isoheptadecanoyl-lipoteichoic acid synthesis (n=24), linked, unsubstituted (EC 2.7.8.12), no gene assigned.
- 24 UDP-glucose + Isoheptadecanoyllipoteichoic acid (n=24), linked, unsubstituted → 24 UDP + Isoheptadecanoyllipoteichoic acid (n=24), linked, glucose substituted in the cytosol. isoheptadecanoyl-lipoteichoic acid synthesis (n=24), linked, glucose substituted (EC 2.4.1.52), no gene assigned.
- 24 CDPglycerol + Diglucosyl-1,2 dianteisoheptadecanoylglycerol → 24 CMP + Anteisoheptadecanoyllipoteichoic acid (n=24), linked, unsubstituted in the cytosol. anteisoheptadecanoyl-lipoteichoic acid synthesis (n=24), linked, unsubstituted (EC 2.7.8.12), no gene assigned.
- 24 UDP-glucose + Anteisoheptadecanoyllipoteichoic acid (n=24), linked, unsubstituted → 24 UDP + Anteisoheptadecanoyllipoteichoic acid (n=24), linked, glucose substituted in the cytosol. anteisoheptadecanoyl-lipoteichoic acid synthesis (n=24), linked, glucose substituted (EC 2.4.1.52), no gene assigned.
- 24 CDPglycerol + Diglucosyl-1,2 diisotetradecanoylglycerol → 24 CMP + Isotetradecanoyllipoteichoic acid (n=24), linked, unsubstituted in the cytosol. isotetradecanoyl-lipoteichoic acid synthesis (n=24), linked, unsubstituted (EC 2.7.8.12), no gene assigned.
- 24 UDP-glucose + Isotetradecanoyllipoteichoic acid (n=24), linked, unsubstituted → 24 UDP + Isotetradecanoyllipoteichoic acid (n=24), linked, glucose substituted in the cytosol. isotetradecanoyl-lipoteichoic acid synthesis (n=24), linked, glucose substituted (EC 2.4.1.52), no gene assigned.
- 24 CDPglycerol + Diglucosyl-1,2 diisopentadecanoylglycerol → 24 CMP + Isopentadecanoyllipoteichoic acid (n=24), linked, unsubstituted in the cytosol. isopentadecanoyl-lipoteichoic acid synthesis (n=24), linked, unsubstituted (EC 2.7.8.12), no gene assigned.
- 24 UDP-glucose + Isopentadecanoyllipoteichoic acid (n=24), linked, unsubstituted → 24 UDP + Isopentadecanoyllipoteichoic acid (n=24), linked, glucose substituted in the cytosol. isopentadecanoyl-lipoteichoic acid synthesis (n=24), linked, glucose substituted (EC 2.4.1.52), no gene assigned.
- 24 CDPglycerol + Diglucosyl-1,2 dianteisopentadecanoylglycerol → 24 CMP + Anteisopentadecanoyllipoteichoic acid (n=24), linked, unsubstituted in the cytosol. anteisopentadecanoyl-lipoteichoic acid synthesis (n=24), linked, unsubstituted (EC 2.7.8.12), no gene assigned.
- 24 UDP-glucose + Anteisopentadecanoyllipoteichoic acid (n=24), linked, unsubstituted → 24 UDP + Anteisopentadecanoyllipoteichoic acid (n=24), linked, glucose substituted in the cytosol. anteisopentadecanoyl-lipoteichoic acid synthesis (n=24), linked, glucose substituted (EC 2.4.1.52), no gene assigned.
- 24 CDPglycerol + Diglucosyl-1,2 diisohexadecanoylglycerol → 24 CMP + Isohexadecanoyllipoteichoic acid (n=24), linked, unsubstituted in the cytosol. isohexadecanoyl-lipoteichoic acid synthesis (n=24), linked, unsubstituted (EC 2.7.8.12), no gene assigned.
- 24 UDP-glucose + Isohexadecanoyllipoteichoic acid (n=24), linked, unsubstituted → 24 UDP + Isohexadecanoyllipoteichoic acid (n=24), linked, glucose substituted in the cytosol. isohexadecanoyl-lipoteichoic acid synthesis (n=24), linked, glucose substituted (EC 2.4.1.52), no gene assigned.
- S-Adenosyl-L-methionine + tRNA uridine → S-Adenosyl-homocysteine + H+ + tRNA containing thymine in the cytosol. S-Adenosyl-L-methionine:tRNA (uracil-5-)-methyltransferase (EC 2.1.1.35), no gene assigned.
- S-Adenosyl-L-methionine + tRNA guanine → S-Adenosyl-homocysteine + H+ + tRNA containing N1-methylguanine in the cytosol. S-Adenosyl-L-methionine:tRNA (guanine-N1-)-methyltransferase (EC 2.1.1.31), no gene assigned.
- S-Adenosyl-L-methionine + tRNA guanine → S-Adenosyl-homocysteine + tRNA containing N7-methylguanine in the cytosol. S-Adenosyl-L-methionine:tRNA (guanine-N7-)-methyltransferase (EC 2.1.1.33), no gene assigned.
- S-Adenosyl-L-methionine + tRNA UpsiC → S-Adenosyl-homocysteine + H+ + tRNA TpsiC in the cytosol. S-Adenosyl-L-methionine:tRNA (uracil-5-)-methyltransferase (EC 2.1.1.35), no gene assigned.
- Fe2+ + Protoporphyrin ⇌ Heme + 2 H+ in the cytosol. ferrochelatase, no gene assigned.
- PPi + AICAR ⇌ PRPP + C04051 in the cytosol. adenine phosphoribosyltransferase (EC 2.4.2.7), no gene assigned.
- H2O + Crotonyl-CoA ⇌ 3-Hydroxybutyryl-CoA in the cytosol. 3-Hydroxybutyryl-CoA-hydratase, no gene assigned.
- NAD + 3-Hydroxybutyryl-CoA ⇌ NADH + H+ + Acetoacetyl-CoA in the cytosol. 3-Hydroxybutyryl-CoA-reductase, no gene assigned.
- NADP + H+ + ferrodoxin (reduced form 4:2) ⇌ NADPH + ferrodoxin (oxidized form 4:2) in the cytosol. ferredoxin-NADP reductase (EC 1.18.1.2), no gene assigned.
- L-Proline + Ubiquinone-8 → H+ + 1-Pyrroline-5-carboxylate + Ubiquinol-8 in the cytosol. proline oxidase (EC 1.5.1.2), no gene assigned.
- 4-Aminobutanal + 1,3-Propanediamine + FADH2 → H2O + FAD + Spermidine in the cytosol. Spermidine dehydrogenase, no gene assigned.
- 2 Undecaprenyl-diphospho-N-acetylmuramoyl--N-acetylglucosamine-L-ala-D-glu-meso-2-6-diaminopimeloyl-D-ala-D-ala → 2 H+ + 2 Bactoprenyl diphosphate + two linked disacharide pentapeptide murein units (uncrosslinked, middle of chain) in the cytosol. Peptidoglycan subunit synthesis, no gene assigned.
- ATP + tRNA uridine + C15812 ⇌ PPi + AMP + C15811 + tRNA containing s2U in the cytosol. [enzyme]-S-sulfanylcysteine:tRNA-uridine sulfurtransferase(ATP-hydrolysing) (EC 2.8.1.4), no gene assigned.
- NADPH + H+ + 2-Keto-D-gluconic acid → NADP + GLCN in the cytosol. D-gluconate:NADP+ 2-oxidoreductase (EC 1.1.1.215), no gene assigned.
- ATP + Protein tyrosine → ADP + Protein tyrosine phosphate in the cytosol. ATP:[protein]-L-tyrosine O-phosphotransferase (receptor-type) (EC 2.7.10.1, 2.7.10.2, 2.7.12.1, 2.7.12.2), no gene assigned.
- H2O + Protein tyrosine phosphate → Phosphate + H+ + Protein tyrosine in the cytosol. Protein-tyrosine-phosphate phosphohydrolase (EC 3.1.3.48), no gene assigned.